# Other types of O-glycan biosynthesis - Aeromicrobium yanjiei
KEGG pathway aef00514
Organism: Aeromicrobium yanjiei (Prokaryotes > Bacteria > Actinomycetota > Aeromicrobium)
Genes are placed on KEGG's reference pathway by orthology. The organism may not use every step.
Class: Metabolism > Glycan biosynthesis and metabolism

O-linked glycosylation is the attachment of monosaccharides to the hydroxyl groups of amino acids, mostly serine and threonine, and is found in eukaryotes, archaea and bacteria. O-glycans exhibit diverse types of modifications where the innermost monosaccharide is N-acetylgalactosamine (map00512), mannose in mammals (map00515), and others (this map) including N-acetylglucosamine, fucose, glucose, galactose, mannose in yeast and arabinose in plants.

Reactions:
* Dolichyl phosphate D-mannose + [Protein]-L-serine <=> Dolichyl phosphate + G13027 (R07620, EC 2.4.1.109). Catalysed by dolichyl-phosphate-mannose-protein mannosyltransferase: GEV26_13960.
